Carbohydrate metabolism > starch metabolism > granule initiation > initiation factor (MRC/PII1)
Solanum lycopersicum, MapMan bin assignment (MapMan store resource 539)

Identifier: 3.2.1.3
Parent bin: Carbohydrate metabolism > starch metabolism > granule initiation

Genes assigned to this bin (1):
- LOC101265150 (uncharacterized LOC101265150)
